# INHBE
Organism: Equus caballus

Receptors in cell-cell communication lists:
- ACVR1: listed by ConnectomeDB2025; inferred from the human pair; PMID 8006002
- ACVR1B: listed by ConnectomeDB2025; inferred from the human pair; PMID 9748228
- ACVR1C: listed by ConnectomeDB2025; inferred from the human pair; PMID 37523551, 38533769
- ACVR2A: listed by ConnectomeDB2025; inferred from the human pair; PMID 9748228
- ACVR2B: listed by ConnectomeDB2025; inferred from the human pair; PMID 9748228